Organism: Carpinus fangiana
Source: MapMan bin assignment (PLAZA 5.0)

UDP-dependent glycosyl transferase (1):
Cfa008491

3-hydroxylase (1):
Cfa011890

MapMan bin: Phytohormone action > salicylic acid > conjugation and degradation
Identifier: 11.8.3
Parent bin: Phytohormone action > salicylic acid
Child terms with annotated genes: Phytohormone action > salicylic acid > conjugation and degradation > UDP-dependent glycosyl transferase (1); Phytohormone action > salicylic acid > conjugation and degradation > salicylic acid 3-hydroxylase (DLO) (1)
